Organism: Lupinus albus
Source: MapMan bin assignment (PLAZA 5.0)

Mannan O-acetyltransferase (5):
Lalb_Chr16g0390581 Lalb_Chr05g0224231 Lalb_Chr10g0100351 Lalb_Chr16g0390561 Lalb_Chr04g0261601

Endo-beta-1,4-mannanase (14):
Lalb_Chr14g0366981, Lalb_Chr09g0322181, Lalb_Chr07g0195741, Lalb_Chr05g0212651, Lalb_Chr16g0376741, Lalb_Chr16g0376751, Lalb_Chr03g0029481, Lalb_Chr03g0043821, Lalb_Chr22g0356571, Lalb_Chr23g0266541, Lalb_Chr08g0233341, Lalb_Chr16g0376771, Lalb_Chr16g0376761, Lalb_Chr19g0138691

MapMan bin: Cell wall organisation > hemicellulose > heteromannan > modification and degradation
Identifier: 21.2.3.2
Parent bin: Cell wall organisation > hemicellulose > heteromannan
Child terms with annotated genes: Cell wall organisation > hemicellulose > heteromannan > modification and degradation > mannan O-acetyltransferase (MOAT) (5); Cell wall organisation > hemicellulose > heteromannan > modification and degradation > endo-beta-1,4-mannanase (14)
